# Ribosome - Halalkaliarchaeum sp. AArc-CO
KEGG pathway haaa03010
Organism: Halalkaliarchaeum sp. AArc-CO (Prokaryotes > Archaea > Methanobacteriota > Halalkaliarchaeum)
Derived from the reference map by orthology, which does not show that the pathway is active here.
Class: Genetic Information Processing > Translation

## Genes
- AArcCO_1040: 16S ribosomal RNA [K01977]
- AArcCO_2662: 16S ribosomal RNA [K01977]
- AArcCO_1042: 23S ribosomal RNA [K01980]
- AArcCO_2660: 23S ribosomal RNA [K01980]
- AArcCO_1043: 5S ribosomal RNA [K01985]
- AArcCO_2659: 5S ribosomal RNA [K01985]
- rps1a (AArcCO_1417): Ribosomal protein S3AE [K02984]
- rps4a (AArcCO_2451): Ribosomal protein S4E [K02987]
- rps6a (AArcCO_1813): Ribosomal protein S6E/S10 [K02991]
- rps8a (AArcCO_1565): Ribosomal protein S8E [K02995]
- rps17a (AArcCO_0906): Ribosomal protein S17E [K02962]
- rps19a (AArcCO_0566): Ribosomal protein S19E (S16A) [K02966]
- rps24a (AArcCO_1837): Ribosomal protein S24E [K02974]
- rps27a (AArcCO_1998): Ribosomal protein S27E [K02978]
- rps28a (AArcCO_0931): Ribosomal protein S28E/S33 [K02979]
- rpsB (AArcCO_1175): Ribosomal protein S2 [K02967]
- rpsC (AArcCO_2457): Ribosomal protein S3 [K02982]
- rpsD (AArcCO_1165): Ribosomal protein S4 or related protein [K02986]
- rpsE (AArcCO_2443): Ribosomal protein S5 [K02988]
- rpsG (AArcCO_2371): Ribosomal protein S7 [K02992]
- rpsH (AArcCO_2448): Ribosomal protein S8 [K02994]
- rpsI (AArcCO_1171): Ribosomal protein S9 [K02996]
- rpsJ2 (AArcCO_2527): Ribosomal protein S10 [K02946]
- rpsK (AArcCO_1166): Ribosomal protein S11 [K02948]
- rpsL (AArcCO_2372): Ribosomal protein S12 [K02950]
- rpsM (AArcCO_1164): Ribosomal protein S13 [K02952]
- rpsN (AArcCO_2449): Ribosomal protein S14 [K02954]
- rpsO (AArcCO_1414): Ribosomal protein S15P [K02956]
- rpsQ (AArcCO_2454): Ribosomal protein S17 [K02961]
- rpsS (AArcCO_2459): Ribosomal protein S19 [K02965]
- rplD (AArcCO_2462): Ribosomal protein L4 [K02930]
- rpl7Ae (AArcCO_0930): Ribosomal protein L7AE [K02936]
- rplP (AArcCO_0346): Ribosomal protein L10AE/L16 [K02866]
- rpl15a (AArcCO_2677): Ribosomal protein L15E [K02877]
- rpl18a (AArcCO_1169): Ribosomal protein L18E [K02883]
- rpl20a (AArcCO_0176): Ribosomal protein L20A (L18A) [K02944]
- rpl19a (AArcCO_2445): Ribosomal protein L19E [K02885]
- rpl21a (AArcCO_0947): Ribosomal protein L21E [K02889]
- rpl31a (AArcCO_0089): Ribosomal protein L31E [K02910]
- rpl32 (AArcCO_2446): Ribosomal protein L32E [K02912]
- rpl37a (AArcCO_2130): Ribosomal protein L37E [K02922]
- rpl43a (AArcCO_0544): Ribosomal protein L37AE/L43A [K02921]
- rpl39 (AArcCO_0088): Ribosomal protein L39E [K02924]
- AArcCO_0235: hypothetical protein [K02927]
- rpl42a (AArcCO_1999): Ribosomal protein L44E [K02929]
- rplA (AArcCO_2098): Ribosomal protein L1 [K02863]
- rplB (AArcCO_2460): Ribosomal protein L2 [K02886]
- rplC (AArcCO_2463): Ribosomal protein L3 [K02906]
- rplE (AArcCO_2450): Ribosomal protein L5 [K02931]
- rplF (AArcCO_2447): Ribosomal protein L6P [K02933]
- rplJ (AArcCO_2099): Ribosomal protein L10 [K02864]
- rplK (AArcCO_1573): Ribosomal protein L11 [K02867]
- rpp1a (AArcCO_2100): Ribosomal protein L12E/L44/L45/RPP1/RPP2 [K02869]
- rplM (AArcCO_1170): Ribosomal protein L13 [K02871]
- rplN (AArcCO_2453): Ribosomal protein L14 [K02874]
- rplO (AArcCO_2441): Ribosomal protein L15 [K02876]
- rplR (AArcCO_2444): Ribosomal protein L18 [K02881]
- rplV (AArcCO_2458): Ribosomal protein L22 [K02890]
- rplW (AArcCO_2461): Ribosomal protein L23 [K02892]
- rplX (AArcCO_2452): Ribosomal protein L24 [K02895]
- rpmC (AArcCO_2456): Ribosomal protein L29 [K02904]
- rpmD (AArcCO_2442): Ribosomal protein L30 [K02907]
